Organism: Ceratophyllum demersum
Source: MapMan bin assignment (PLAZA 5.0)

Genes assigned to this bin (1):
- CDE05G0657

MapMan bin: Protein modification > glycosylation > N-linked glycosylation > DPMS dolichol-phosphate-mannose synthase complex > membrane-anchor component DPMS2
Identifier: 18.1.1.2.2
Parent bin: Protein modification > glycosylation > N-linked glycosylation > DPMS dolichol-phosphate-mannose synthase complex
